IMP biosynthesis via salvage pathway in Chryseobacterium soli

Class: Purine metabolism. Proteins placed by automatic annotation (unreviewed entries).

Sub-pathway: IMP from hypoxanthine
Step 1 of 1: hypoxanthine phosphoribosyltransferase (EC 2.4.2.8). Genes: IW15_09180 (A0A086A8C7)
  IMP + diphosphate = hypoxanthine + 5-phospho-alpha-D-ribose 1-diphosphate [RHEA:17973]
  GMP + diphosphate = guanine + 5-phospho-alpha-D-ribose 1-diphosphate [RHEA:25424]
